EMBL GEMs Lysobacter enzymogenes C3, a genome-scale metabolic model of Lysobacter enzymogenes C3: subsystems with one or two reactions
The model file names no subsystems; reactions are grouped by the subsystem or pathway that their identifiers have in BiGG, VMH, KEGG or MetaCyc, so a group may be only a fragment of its pathway.

Benzoate degradation
- CoA + 3-Oxoadipyl-CoA -> Acetyl-CoA + Succinyl-CoA in the cytosol. 3-oxoadipyl-CoA thiolase (EC 2.3.1.174), no gene assigned.

Nucleotide Metabolism
- AMP + Inorganic triphosphate <-> ADP + Diphosphate in the cytosol. Adenylate kinase (Inorganic triphosphate) (EC 2.7.4.3), encoded by WP_057946349.1.
- CMP + H+ + H2O -> Ammonium + UMP in the cytosol. CMP deaminase (EC 3.5.4.12), encoded by WP_057948629.1.

Nucleotides
- DAMP + DATP <-> 2 DADP in the cytosol. Adenylate kinase (d form), encoded by WP_057946349.1.
- ATP + H+ + Sulfate -> Adenosine 5'-phosphosulfate + Diphosphate in the cytosol. Sulfate adenylyltransferase (EC 2.7.7.4), encoded by WP_057946619.1 and WP_078996810.1.

Purine synthesis
- Adenosine + GTP -> AMP + GDP + H+ in the cytosol. Adenosine kinase, encoded by WP_057949113.1.
- Adenosine + DGTP -> AMP + DGDP + H+ in the cytosol. Adenosine kinase, encoded by WP_057949113.1.

Coenzymes and prosthetic groups
- 5-amino-1-(5-phospho-D-ribosyl)imidazole + H2O -> 4-Amino-5-hydroxymethyl-2-methylpyrimidine + Glycolaldehyde + 0.5 O2 + Phosphate in the cytosol. 4 amino 5 hydroxymethyl 2 methylpyrimidine synthetase, encoded by WP_057946332.1.

IMP Biosynthesis
- 5-amino-1-(5-phospho-D-ribosyl)imidazole + CO2 <-> 5-amino-1-(5-phospho-D-ribosyl)imidazole-4-carboxylate + H+ in the cytosol. Phosphoribosylaminoimidazole carboxylase (EC 4.1.1.21), encoded by WP_057948402.1 and WP_057948403.1.

TCA cycle
- NAD+ + Dihydrolipoamide -> H+ + NADH + Lipoamide in the cytosol. Pyruvate dehydrogenase (dihydrolipoamide dehydrogenase) reversible (EC 1.8.1.4), encoded by WP_057947768.1.
- 2-Oxoglutarate + H+ + Lipoamide <-> CO2 + S Succinyldihydrolipoamide in the cytosol. Oxoglutarate dehydrogenase (lipoamide) (EC 1.2.4.2), encoded by WP_057947766.1.

Glycerolipid metabolism
- D-Glyceraldehyde + H+ + NADPH -> Glycerol + NADP+ in the cytosol. Alcohol dehydrogenase  glycerol  NADP (EC 1.1.1.72), encoded by WP_057946429.1 or WP_057949754.1.

Redox Metabolism
- Hydrogen peroxide + Methanol -> Formaldehyde + 2 H2O in the cytosol. Peroxidase (multiple substrates) (EC 1.11.1.7), encoded by WP_057948149.1.
- Formaldehyde + H2O + NAD+ -> Formate + 2 H+ + NADH in the cytosol. Aldehyde dehydrogenase  formaldehyde  NAD (EC 1.2.1.46), encoded by WP_057946200.1.

Ubiquinone Biosynthesis
- 2-Demethylmenaquinone 8 + S-Adenosyl-L-methionine + H+ -> S-Adenosyl-L-homocysteine + Menaquinol 8 in the cytosol. S-adenosylmethione:2-demthylmenaquinone methyltransferase (menaquinone 8), encoded by WP_057947741.1.

Urea cycle/amino group metabolism
- L-Arginine + H2O -> Ornithine + Urea in the cytosol. Arginase (EC 3.5.3.1), encoded by WP_057948969.1.

Cellulose Metabolism
- Phosphate + Cellobiose <-> D-Glucose 1-phosphate + D-Glucose in the cytosol. Cellobiose phosphorylase (EC 2.4.1.20), encoded by WP_057950247.1.

Other Amino Acid Metabolism
- Choline + NAD+ -> Betaine aldehyde + H+ + NADH in the cytosol. Choline dehydrogenase (EC 1.1.1.1), encoded by WP_057946510.1.
- D-Alanine + H2O + O2 -> Hydrogen peroxide + Ammonium + Pyruvate in the cytosol. D amino acid oxidase (EC 1.4.3.3), encoded by WP_057949180.1.

Alternate Carbon and Nitrogen source, Amines and Polyamines Metabolism
- H2O + Choline sulfate -> Choline + H+ + Sulfate in the cytosol. CHOLINE-SULFATASE-RXN (EC 3.1.6.6), encoded by WP_057947320.1.

Membrane bioenergetics
- 2 H+ [cytosol] + 0.5 O2 [cytosol] + Menaquinol 7 [cytosol] -> H2O [cytosol] + 2 H+ [extracellular space] + Menaquinone 7 [cytosol]. Menaquinol oxidase  71 protons, no gene assigned.
- H+ + NADH + Menaquinone 7 -> NAD+ + Menaquinol 7 in the cytosol. NADH dehydrogenase  Menaquinone 7  no proton, encoded by WP_057949379.1.

Pyrimidine metabolism
- DCMP + H+ + H2O <-> DUMP + Ammonium in the cytosol. DCMP deaminase (EC 3.5.4.12), encoded by WP_057948629.1.
- CTP + H+ + H2O -> Ammonium + UTP in the cytosol. DCTP deaminase (EC 3.5.4.13), encoded by WP_057948085.1.

Secondary transporters
- 2-Dehydro-3-deoxy-D-gluconate [extracellular space] + H+ [extracellular space] <-> 2-Dehydro-3-deoxy-D-gluconate [cytosol] + H+ [cytosol]. 2-dehydro-3-deoxy-D-gluconate transport via proton symport, reversible, no gene assigned.

Purine metabolism
- ATP + Deoxyguanosine -> ADP + DGMP + H+ in the cytosol. Deoxyguanosine kinase (EC 2.7.1.113, 2.7.1.145, 2.7.1.74), no gene assigned.
- Guanosine + H2O -> Guanine + D-Ribose in the cytosol. Gnnuc (EC 3.2.2.8), no gene assigned.

UTP/CTP de novo Synthesis
- (S)-Dihydroorotate + Menaquinone 6 <-> Orotate + Menaquinol 6 in the cytosol. DHORD3 (EC 1.3.3.1), no gene assigned.

Riboflavin metabolism
- GTP + 3 H2O -> Formate + 2 H+ + Diphosphate + 2 5 Diamino 6 hydroxy 4 5 phosphoribosylamino pyrimidine in the cytosol. GTP cyclohydrolase II, encoded by WP_057948828.1.
- H+ + H2O + 2 5 Diamino 6 hydroxy 4 5 phosphoribosylamino pyrimidine -> 5-Amino-6-(5'-phosphoribosylamino)uracil + Ammonium in the cytosol. Diaminohydroxyphosphoribosylaminopyrimidine deaminase, encoded by WP_057948832.1.

Methane metabolism
- Formate + NAD+ -> CO2 + NADH in the cytosol. Formate dehydrogenase (EC 1.2.1.2), encoded by WP_057946763.1 and WP_057950016.1.

Energy Metabolism
- 2 Fe3+ [extracellular space] + Ubiquinol [cytosol] -> 2 Fe2+ [extracellular space] + 2 H+ [extracellular space] + Ubiquinone [cytosol]. Quinon:iron(III) oxidoreductase, no gene assigned.
- 3 H+ [cytosol] + NADH [cytosol] + Ubiquinone [cytosol] -> NAD+ [cytosol] + 2 H+ [extracellular space] + Ubiquinol [cytosol]. NADH dehydrogenase, encoded by WP_057947330.1.

DGLU transport
- H+ [extracellular space] + D-Glutamate [extracellular space] -> D-Glutamate [cytosol] + H+ [cytosol]. D glutamate transport in via proton symport, no gene assigned.

Glyoxylate and dicarboxylate metabolism
- Glycine + H2O + O2 -> Glyoxylate + Hydrogen peroxide + Ammonium in the cytosol. Glycine oxidase (EC 1.4.3.19, 1.4.3.3), encoded by WP_057949180.1.

Glutathione metabolism
- 2 Reduced glutathione + Hydrogen peroxide -> Oxidized glutathione + 2 H2O in the cytosol. Glutathione peridoxase (EC 1.11.1.9), encoded by WP_057947753.1 or WP_057948029.1.

Terpenoid backbone biosynthesis
- Hydroxymethylglutaryl CoA -> Acetoacetate + Acetyl-CoA in the cytosol. Hydroxymethylglutaryl-CoA lyase (EC 4.1.3.4), encoded by WP_057947164.1.
- 2-C-methyl-D-erythritol 2,4-cyclodiphosphate + NADPH -> 1-hydroxy-2-methyl-2-(E)-butenyl 4-diphosphate + H2O + NADP+ in the cytosol. 2C-methyl-D-erythritol 2,4 cyclodiphosphate dehydratase, encoded by WP_057947022.1.

Citrate cycle (TCA cycle)
- Isocitrate + NAD+ <-> 2-Oxoglutarate + CO2 + NADH in the cytosol. Isocitrate dehydrogenase (NAD) (EC 1.1.1.41), encoded by WP_057946949.1.

Anaplerotic Pathway
- Menaquinol 8 + 2 Pyruvate + Dihydrolipoyl carrier protein LarG <-> 2 D-Lactate + Menaquinone 8 + Lipoyl carrier protein LarG in the cytosol. Lactate dehydrogenase, no gene assigned.

Laminarine Metabolism
- 14 H2O + Laminarin (n=30 repeat units, beta -1,3 glc) -> 15 Laminaribiose in the extracellular space. Laminarinase (extracellular), encoded by WP_057946074.1.

Starch and sucrose metabolism
- H2O + Maltose -> 2 D-Glucose in the cytosol. Alpha glucosidase (EC 3.2.1.20), encoded by WP_082644251.1.
- Maltose + Phosphate -> D-Glucose + Beta D Glucose 1 phosphate in the cytosol. Maltose phosphorylase (EC 2.4.1.8), encoded by WP_057947796.1.

Fructose and mannose metabolism
- GTP + H+ + D-Mannose 1-phosphate -> GDP-D-mannose + Diphosphate in the cytosol. Mannose 1 phosphate guanylyltransferase (EC 2.7.7.13), encoded by WP_057949999.1.

Polyprenyl Metabolism
- 2-C-methyl-D-erythritol 2,4-cyclodiphosphate + H+ -> 1-hydroxy-2-methyl-2-(E)-butenyl 4-diphosphate + H2O in the cytosol. 2C-methyl-D-erythritol 2,4 cyclodiphosphate dehydratase, encoded by WP_057947022.1.

Propanoate metabolism
- CoA + NAD+ + (S)-Methylmalonate semialdehyde -> CO2 + NADH + Propanoyl-CoA in the cytosol. (S)-Methylmalonate semialdehyde:NAD+ oxidoreductase (CoA-propanoylating) (EC 1.2.1.27), encoded by WP_057949930.1.

Respiratory chain
- H+ + NADPH + Menaquinone 6 -> NADP+ + Menaquinol 6 in the cytosol. NADPHQR, encoded by WP_057946842.1.

Channel-type facilitator
- Nitrite [cytosol] -> Nitrite [extracellular space]. Nitrite transport, extracellular, no gene assigned.

Other
- H+ + Ammonia <-> Ammonium in the cytosol. Ammomnium proton dissociation, spontaneous (no gene).

Biomass and maintenance functions
- ATP + H2O -> ADP + H+ + Phosphate in the cytosol. Nucleoside-triphosphatase (ATP) (EC 3.6.4.9), encoded by WP_057947176.1 or WP_057947384.1 or WP_057948331.1 or WP_082644886.1.
- ATP + H2O -> ADP + H+ + Phosphate in the cytosol. ATP maintenance requirement (EC 3.6.1.15, 3.6.1.3, 3.6.1.5), spontaneous (no gene).

Nitrite metabolism
- Nitrate + Reduced thioredoxin -> H2O + Nitrite + Oxidized thioredoxin in the cytosol. NTRARz, encoded by WP_057948623.1.

Gluconeogenesis
- H+ + Pyruvate + Lipoamide -> CO2 + S-Acetyldihydrolipoamide in the cytosol. Pyruvate dehydrogenase (lipoamide) (EC 1.2.4.1), encoded by WP_057949301.1 or (WP_057948955.1 and WP_057948956.1).
- CoA + S-Acetyldihydrolipoamide <-> Acetyl-CoA + Dihydrolipoamide in the cytosol. Pyruvate dehydrogenase (dihydrolipoamide) reversible (EC 2.3.1.12), encoded by WP_082644292.1.

Respiration
- ATP + Diphosphate -> ADP + Inorganic triphosphate in the cytosol. Polyphosphate kinase, encoded by WP_057946943.1 or WP_057948577.1.
- ATP + Phosphate -> ADP + Diphosphate in the cytosol. Polyphosphate kinase, encoded by WP_057948577.1.

Calvin cycle/Pentose phosphate pathway
- ATP + D-Ribulose 5-phosphate -> ADP + H+ + D-Ribulose 1,5-bisphosphate in the cytosol. Phosphoribulokinase (EC 2.7.1.19), encoded by WP_057946109.1.

Vitamin B6 metabolism
- O2 + Pyridoxine -> Hydrogen peroxide + Pyridoxal in the cytosol. Pyridoxine oxidase (EC 1.4.3.5), encoded by WP_057946558.1 or WP_057948094.1.

Pyridoxine Metabolism
- 2 Hydrogen peroxide + Pyridoxamine -> 2 H2O + Ammonium + 0.5 O2 + Pyridoxal in the cytosol. Pyridoxal oxidase (EC 1.4.3.5), encoded by WP_057946558.1.

Alternate Carbon source
- H2O + Raffinose -> D-Fructose + Melibiose in the periplasm. Raffinose hydrolase (EC 3.2.1.26), no gene assigned.

Carbon fixation
- O2 + D-Ribulose 1,5-bisphosphate -> 2-Phosphoglycolate + 3-Phospho-D-glycerate + 2 H+ in the cytosol. Ribulose-bisphosphate carboxylase (EC 4.1.1.39), no gene assigned.

Cofactor Metabolism
- Isochorismate + Succinic semialdehyde -> 2-Succinyl-6-hydroxy-2,4-cyclohexadiene-1-carboxylate + Pyruvate in the cytosol. SHCHCS, no gene assigned.

SUC transport
- ATP [cytosol] + H2O [cytosol] + Sucrose [extracellular space] -> ADP [cytosol] + H+ [cytosol] + Phosphate [cytosol] + Sucrose [cytosol]. Sucrose transport in via ABC transport, no gene assigned.

Phosphate and sulfur
- 4 H+ + 3 NADPH + Sulfite -> 3 H2O + Hydrogen sulfide + 3 NADP+ in the cytosol. Sulfite reductase  NADPH2 (EC 1.8.1.2), encoded by WP_057946618.1 or WP_082644349.1.

Lipopolysaccharide biosynthesis
- DTDP-L-rhamnose + NADP+ <-> DTDP-4-dehydro-6-deoxy-L-mannose + H+ + NADPH in the cytosol. DTDP-4-dehydrorhamnose reductase (EC 1.1.1.133), no gene assigned.

Cofactor and Prosthetic Group Metabolism
- Hydrogen peroxide + Reduced thioredoxin -> 2 H2O + Oxidized thioredoxin in the cytosol. Hydrogen peroxide reductase (thioredoxin) (EC 1.11.1.16), encoded by WP_057947753.1 or (WP_057948107.1 and WP_057948300.1) or (WP_057948107.1 and WP_057949414.1).

Tryptophan metabolism
- 2-Oxoglutarate + L-Tryptophan <-> L-Glutamate + Indolepyruvate in the cytosol. Tryptophan transaminase (EC 2.6.1.27), encoded by WP_057949236.1.